Glutathione metabolism - Shewanella seohaensis
KEGG pathway sseh00480
Organism: Shewanella seohaensis (Prokaryotes > Bacteria > other Gammaproteobacteria > Shewanella)
Projected from a reference pathway through KEGG orthologs, so not all of it need apply to this organism.
Class: Metabolism > Metabolism of other amino acids

[Glutathione biosynthesis, glutamate => glutathione (module M00118, complete in this genome)]
1. L-Glutamate => gamma-L-Glutamyl-L-cysteine. ATP + L-Glutamate + L-Cysteine <=> ADP + Orthophosphate + gamma-L-Glutamyl-L-cysteine (R00894, EC 6.3.2.2). Catalysed by glutamate---cysteine ligase: gshA (N7V09_07475).
2. gamma-L-Glutamyl-L-cysteine => Glutathione. ATP + gamma-L-Glutamyl-L-cysteine + Glycine <=> ADP + Orthophosphate + Glutathione (R00497, EC 6.3.2.3). Catalysed by glutathione synthase: gshB (N7V09_06015).

[Further reactions]
- NADPH + Glutathione disulfide => NADP+ + Glutathione. 2 Glutathione + NADP+ <=> Glutathione disulfide + NADPH + H+ (R00115, EC 1.8.1.7). Catalysed by glutathione reductase (NADPH): gorA (N7V09_03040).
- Glutathione => Glutathione disulfide. Hydrogen peroxide + 2 Glutathione <=> Glutathione disulfide + 2 H2O (R00274, EC 1.11.1.9). Catalysed by glutathione peroxidase: N7V09_08845, N7V09_17205.
- Glutathione => Cys-Gly + L-Glutamate. Glutathione + H2O <=> Cys-Gly + L-Glutamate (R00494, EC 3.4.19.13). Catalysed by gamma-glutamyltranspeptidase / glutathione hydrolase: ggt (N7V09_05625), ggt (N7V09_10895).
- Cys-Gly => Glycine + L-Cysteine. Cys-Gly + H2O <=> L-Cysteine + Glycine (R00899, EC 3.4.11.1, 3.4.11.2, 3.4.11.23, 3.4.13.-). Catalysed by leucyl aminopeptidase: N7V09_06610, pepA (N7V09_08245), N7V09_18600; aminopeptidase N: pepN (N7V09_14365), pepN (N7V09_18900); dipeptidase D: N7V09_18605, N7V09_10875; PepB aminopeptidase: pepB (N7V09_06235).
- Glutathione + L-Amino acid => (5-L-Glutamyl)-L-amino acid + Cys-Gly. Glutathione + L-Amino acid <=> Cys-Gly + (5-L-Glutamyl)-L-amino acid (R01262, EC 2.3.2.2). Catalysed by gamma-glutamyltranspeptidase / glutathione hydrolase: ggt.
- RX + Glutathione => R-S-Glutathione. RX + Glutathione <=> Halide + R-S-Glutathione (R03522, EC 2.5.1.18). Catalysed by glutathione S-transferase: N7V09_03065, N7V09_05600, N7V09_19615, N7V09_11900.
- R-S-Glutathione => R-S-Cysteinylglycine + L-Glutamate. R-S-Glutathione + H2O <=> R-S-Cysteinylglycine + L-Glutamate (R03916, EC 2.3.2.2). Catalysed by gamma-glutamyltranspeptidase / glutathione hydrolase: ggt.
- R-S-Cysteinylglycine => S-Substituted L-cysteine + Glycine. R-S-Cysteinylglycine + H2O <=> S-Substituted L-cysteine + Glycine (R04951, EC 3.4.11.1, 3.4.11.2, 3.4.11.23, 3.4.13.-). Catalysed by leucyl aminopeptidase: N7V09_06610, pepA, N7V09_18600; aminopeptidase N: pepN; dipeptidase D: N7V09_18605, N7V09_10875; PepB aminopeptidase: pepB.
- Glutathione => Glutathione disulfide. 2 Glutathione + ROOH <=> Glutathione disulfide + H2O + ROH (R12578, EC 1.11.1.27). Catalysed by glutaredoxin/glutathione-dependent peroxiredoxin: N7V09_03215.
- NADP+ => NADPH. Isocitrate + NADP+ <=> 2-Oxoglutarate + CO2 + NADPH + H+ (R00267, EC 1.1.1.42). Catalysed by isocitrate dehydrogenase: N7V09_14515.
- NADP+ => NADPH. 6-Phospho-D-gluconate + NADP+ <=> D-Ribulose 5-phosphate + CO2 + NADPH + H+ (R01528, EC 1.1.1.44). Catalysed by 6-phosphogluconate dehydrogenase: gndA (N7V09_14905).
- NADP+ => NADPH. beta-D-Glucose 6-phosphate + NADP+ <=> D-Glucono-1,5-lactone 6-phosphate + NADPH + H+ (R02736, EC 1.1.1.363, 1.1.1.49). Catalysed by glucose-6-phosphate 1-dehydrogenase: zwf (N7V09_12625).
- L-Ornithine => Putrescine. L-Ornithine <=> Putrescine + CO2 (R00670, EC 4.1.1.17). Catalysed by ornithine decarboxylase: speF (N7V09_03980).
- Putrescine => Spermidine. S-Adenosylmethioninamine + Putrescine <=> 5'-Methylthioadenosine + Spermidine (R01920, EC 2.5.1.16). Catalysed by spermidine synthase: N7V09_19235.
- Cadaverine => Aminopropylcadaverine. S-Adenosylmethioninamine + Cadaverine <=> 5'-Methylthioadenosine + Aminopropylcadaverine (R08359, EC 2.5.1.16). Catalysed by spermidine synthase: N7V09_19235.

[Modules complete in this genome]
- Glutathione biosynthesis, glutamate => glutathione (M00118)
